Organism: Lonicera japonica
Source: MapMan bin assignment (PLAZA 5.0)

Genes assigned to this bin (7):
Lj1A817T52, Lj1C817T6, Lj2A507T49, Lj7A131T17, Lj7A131T18, Lj8A143T55, Lj8A143T56

MapMan bin: Phytohormone action > auxin > conjugation and degradation > indole-3-acetic acid dioxygenase
Identifier: 11.2.3.4
Parent bin: Phytohormone action > auxin > conjugation and degradation
